Pathway: Arginine biosynthesis - Polaromonas sp. JS666
KEGG pathway pol00220
Organism: Polaromonas sp. JS666 (Prokaryotes > Bacteria > Betaproteobacteria > Polaromonas)
The steps and any description are KEGG's general ones. This genome's genes are matched to them by orthology.
Class: Metabolism > Amino acid metabolism

Ornithine biosynthesis, glutamate => ornithine (module M00028, complete in this genome):
(1) L-Glutamate => N-Acetyl-L-glutamate. Acetyl-CoA + L-Glutamate <=> CoA + N-Acetyl-L-glutamate (R00259, EC 2.3.1.1). Catalysed by glutamate N-acetyltransferase / amino-acid N-acetyltransferase: Bpro_0829; amino-acid N-acetyltransferase: Bpro_2397; N-acetylglutamate synthase: Bpro_2418.
(2) N-Acetyl-L-glutamate => N-Acetyl-L-glutamate 5-phosphate. ATP + N-Acetyl-L-glutamate <=> ADP + N-Acetyl-L-glutamate 5-phosphate (R02649, EC 2.7.2.8). Catalysed by acetylglutamate kinase: Bpro_3982.
(3) N-Acetyl-L-glutamate 5-phosphate => N-Acetyl-L-glutamate 5-semialdehyde. N-Acetyl-L-glutamate 5-semialdehyde + Orthophosphate + NADP+ <=> N-Acetyl-L-glutamate 5-phosphate + NADPH + H+ (R03443, EC 1.2.1.38). Catalysed by N-acetyl-gamma-glutamyl-phosphate reductase: Bpro_4683.
(4) N-Acetyl-L-glutamate 5-semialdehyde => N-Acetylornithine. N-Acetylornithine + 2-Oxoglutarate <=> N-Acetyl-L-glutamate 5-semialdehyde + L-Glutamate (R02283, EC 2.6.1.11). Catalysed by acetylornithine/N-succinyldiaminopimelate aminotransferase: Bpro_3572.
(5) N-Acetylornithine => L-Ornithine. N-Acetylornithine + H2O <=> Acetate + L-Ornithine (R00669, EC 3.5.1.16). Catalysed by acetylornithine deacetylase: Bpro_0411, Bpro_2527, Bpro_3411. Alternatively: N-Acetylornithine + L-Glutamate <=> L-Ornithine + N-Acetyl-L-glutamate (R02282, EC 2.3.1.35). Catalysed by glutamate N-acetyltransferase / amino-acid N-acetyltransferase: Bpro_0829.

Arginine biosynthesis, ornithine => arginine (module M00844, complete in this genome):
(1) Carbamoyl phosphate + L-Ornithine => L-Citrulline. Carbamoyl phosphate + L-Ornithine <=> Orthophosphate + L-Citrulline (R01398, EC 2.1.3.3). Catalysed by ornithine carbamoyltransferase: Bpro_3573.
(2) L-Citrulline + L-Aspartate => N-(L-Arginino)succinate. ATP + L-Citrulline + L-Aspartate <=> AMP + Diphosphate + N-(L-Arginino)succinate (R01954, EC 6.3.4.5). Catalysed by argininosuccinate synthase: Bpro_1599.
(3) N-(L-Arginino)succinate => L-Arginine + Fumarate. N-(L-Arginino)succinate <=> Fumarate + L-Arginine (R01086, EC 4.3.2.1). Catalysed by argininosuccinate lyase: Bpro_3672, Bpro_4391, Bpro_4386.

Ornithine-ammonia cycle (module M00978, partly present):
(1) Ammonia => L-Glutamine. ATP + L-Glutamate + Ammonia <=> ADP + Orthophosphate + L-Glutamine (R00253, EC 6.3.1.2). Catalysed by glutamine synthetase: Bpro_4698, Bpro_5153, Bpro_1807, Bpro_2132.
(2) L-Glutamine => Carbamoyl phosphate. 2 ATP + L-Glutamine + HCO3- + H2O <=> 2 ADP + Orthophosphate + L-Glutamate + Carbamoyl phosphate (R00575, EC 6.3.5.5). Catalysed by carbamoyl-phosphate synthase large subunit: Bpro_2678; carbamoyl-phosphate synthase small subunit: Bpro_2679.
(3) Carbamoyl phosphate => L-Citrulline. Reaction R01398 (Bpro_3573), as in step 1 of module M00844.
(4) L-Citrulline => N-(L-Arginino)succinate. Reaction R01954 (Bpro_1599), as in step 2 of module M00844.
(5) N-(L-Arginino)succinate => L-Arginine. Reaction R01086 (Bpro_3672, Bpro_4391, Bpro_4386), as in step 3 of module M00844.
(6) L-Arginine => CO2 + Ammonia. Reaction R13308. No gene is listed for this step.

Further reactions:
* N-Acetyl-L-citrulline => L-Citrulline. N-Acetyl-L-citrulline + H2O <=> Acetate + L-Citrulline (R09107, EC 3.5.1.16). Catalysed by acetylornithine deacetylase: Bpro_0411, Bpro_2527, Bpro_3411.
* L-Arginine => L-Ornithine + Urea. L-Arginine + H2O <=> L-Ornithine + Urea (R00551, EC 3.5.3.1). Catalysed by arginase: Bpro_4603.
* L-Glutamate <=> Ammonia. L-Glutamate + NAD+ + H2O <=> 2-Oxoglutarate + Ammonia + NADH + H+ (R00243, EC 1.4.1.2, 1.4.1.3). Catalysed by glutamate dehydrogenase (NAD(P)+): Bpro_3239; glutamate dehydrogenase: Bpro_3020.
* L-Glutamate <=> Ammonia. L-Glutamate + NADP+ + H2O <=> 2-Oxoglutarate + Ammonia + NADPH + H+ (R00248, EC 1.4.1.3). Catalysed by glutamate dehydrogenase (NAD(P)+): Bpro_3239.
* L-Glutamine => Ammonia. L-Glutamine + H2O <=> L-Glutamate + Ammonia (R00256, EC 3.5.1.2, 3.5.1.38, 6.3.5.5). Catalysed by glutaminase: Bpro_4370; carbamoyl-phosphate synthase large subunit: Bpro_2678; carbamoyl-phosphate synthase small subunit: Bpro_2679; glutamin-(asparagin-)ase: Bpro_4206.
* Urea => Ammonia + HCO3-. Urea + 2 H2O <=> HCO3- + 2 Ammonia (R13420, EC 3.5.1.5). Catalysed by urease subunit alpha: Bpro_1350; urease subunit beta: Bpro_1351; urease subunit gamma: Bpro_1352.
* 2-Oxoglutarate => L-Glutamate. L-Alanine + 2-Oxoglutarate <=> Pyruvate + L-Glutamate (R00258, EC 2.6.1.2). Catalysed by alanine-synthesizing transaminase: Bpro_2189.

Compounds on the reference map, across all species:
CO2; Ammonia; L-Glutamate; 2-Oxoglutarate; L-Aspartate; L-Arginine; L-Glutamine; L-Ornithine; Urea; Fumarate; Carbamoyl phosphate; L-Citrulline; N-Acetylornithine; N-Acetyl-L-glutamate; Urea-1-carboxylate; N-Acetyl-L-glutamate 5-semialdehyde; N-(L-Arginino)succinate; N-Acetyl-L-glutamate 5-phosphate; N-Acetyl-L-citrulline; LysW-L-glutamate; LysW-L-glutamyl 5-phosphate; LysW-L-glutamate 5-semialdehyde; LysW-L-ornithine

Modules complete in this genome:
* Ornithine biosynthesis, glutamate => ornithine (M00028)
* Arginine biosynthesis, ornithine => arginine (M00844)

Related pathways:
* Citrate cycle (TCA cycle); Pyrimidine metabolism; Alanine, aspartate and glutamate metabolism; Arginine and proline metabolism; D-Amino acid metabolism; Nitrogen metabolism
